Citrate cycle (TCA cycle) - Leptogranulimonas caecicola
KEGG pathway lcal00020
Organism: Leptogranulimonas caecicola (Prokaryotes > Bacteria > Actinomycetota > Leptogranulimonas)
Projected from a reference pathway through KEGG orthologs, so not all of it need apply to this organism.
Class: Metabolism > Carbohydrate metabolism

[Citrate cycle, first carbon oxidation, oxaloacetate => 2-oxoglutarate (module M00010, complete in this genome)]
1) Oxaloacetate + Acetyl-CoA <=> Citrate. Citrate + CoA <=> Acetyl-CoA + H2O + Oxaloacetate (R00351, EC 2.3.3.1, 2.3.3.5). Catalysed by citrate synthase: ATTO_06200.
2) Citrate <=> Isocitrate. Citrate <=> cis-Aconitate + H2O (R01325, EC 4.2.1.3). Catalysed by aconitate hydratase: acn (ATTO_10340). Then: Isocitrate <=> cis-Aconitate + H2O (R01900, EC 4.2.1.3). Catalysed by aconitate hydratase: acn. Alternatively: Citrate <=> Isocitrate (R01324, EC 4.2.1.3). Catalysed by aconitate hydratase: acn.
3) Isocitrate <=> 2-Oxoglutarate. Isocitrate + NAD+ <=> 2-Oxoglutarate + CO2 + NADH + H+ (R00709, EC 1.1.1.41). Catalysed by isocitrate dehydrogenase (NAD+): ATTO_14300.

[Further reactions]
  Pyruvate <=> Acetyl-CoA. 2 Reduced ferredoxin + Acetyl-CoA + CO2 + 2 H+ <=> 2 Oxidized ferredoxin + Pyruvate + CoA (R01196, EC 1.2.7.1). Catalysed by pyruvate-ferredoxin/flavodoxin oxidoreductase: ATTO_00630, poR (ATTO_15340).
  Oxaloacetate => Phosphoenolpyruvate. ATP + Oxaloacetate <=> ADP + Phosphoenolpyruvate + CO2 (R00341, EC 4.1.1.49). Catalysed by phosphoenolpyruvate carboxykinase (ATP): pckA (ATTO_10640).

[Modules complete in this genome]
  Citrate cycle, first carbon oxidation, oxaloacetate => 2-oxoglutarate (M00010)
  Gluconeogenesis, oxaloacetate => fructose-6P (M00003)
  Pyruvate oxidation, pyruvate => acetyl-CoA (M00307)
